Pathway: Riboflavin metabolism - Poecilia mexicana (shortfin molly)
KEGG pathway pmei00740
Organism: Poecilia mexicana (shortfin molly) (Eukaryotes > Animals > Fishes > other Teleostei)
Projected from a reference pathway through KEGG orthologs, so not all of it need apply to this organism.
Class: Metabolism > Metabolism of cofactors and vitamins

Reactions:
* Riboflavin => FMN. ATP + Riboflavin <=> ADP + FMN (R00549, EC 2.7.1.26). Catalysed by riboflavin kinase: rfk (106924506).
* FMN => FAD. ATP + FMN <=> Diphosphate + FAD (R00161, EC 2.7.7.2). Catalysed by FAD synthetase: flad1 (106922631).
* FMN => Riboflavin. FMN + H2O <=> Riboflavin + Orthophosphate (R00548, EC 3.1.3.2). Catalysed by tartrate-resistant acid phosphatase type 5: acp5a (106906640); low molecular weight phosphotyrosine protein phosphatase: acp1 (106903357); lysosomal acid phosphatase: 106930687, acp2 (106930688).
* Riboflavin => Reduced riboflavin. Reduced riboflavin + NADP+ <=> Riboflavin + NADPH + H+ (R05707, EC 1.5.1.30). Catalysed by biliverdin reductase / flavin reductase: blvrb (106921476).
* FAD => FMN. FAD + H2O <=> AMP + FMN (R00160, EC 3.6.1.9). Catalysed by ectonucleotide pyrophosphatase/phosphodiesterase family member 1/3: enpp1 (106908871), 106919939, 106924993.
* FAD => FADH2. FAD + NADPH + H+ <=> FADH2 + NADP+ (R09520, EC 1.5.1.30). Catalysed by biliverdin reductase / flavin reductase: blvrb.

Compounds on the reference map, across all species:
FAD; GTP; FMN; D-Ribulose 5-phosphate; Dimethylallyl diphosphate; Riboflavin; Ribitol; Reduced riboflavin; 5-Amino-6-(5'-phosphoribosylamino)uracil; 2,5-Diamino-6-(5-phospho-D-ribosylamino)pyrimidin-4(3H)-one; FADH2; Prenol; Lumichrome; Reduced FMN; Dimethylbenzimidazole; 6,7-Dimethyl-8-(D-ribityl)lumazine; 5-Amino-6-(5'-phospho-D-ribitylamino)uracil; 5-Amino-6-(1-D-ribitylamino)uracil; 7-Hydroxy-6-methyl-8-ribityllumazine; L-3,4-Dihydroxybutan-2-one 4-phosphate; 2-Amino-5-formylamino-6-(5-phospho-D-ribosylamino)pyrimidin-4(3H)-one; 2,5-Diamino-6-(5-phospho-D-ribitylamino)pyrimidin-4(3H)-one; Dimethylallyl phosphate; Prenylated FMNH2

Related pathways:
* Pentose phosphate pathway; Pentose and glucuronate interconversions; Purine metabolism; Porphyrin metabolism; Terpenoid backbone biosynthesis
